Lipid IV(A) biosynthesis in Candidatus Phycorickettsia trachydisci

Class: Glycolipid biosynthesis. Proteins placed by automatic annotation (unreviewed entries).

Sub-pathway: lipid IV(A) from (3R)-3-hydroxytetradecanoyl-[acyl-carrier-protein] and UDP-N-acetyl-alpha-D-glucosamine
Step 2 of 6: UDP-3-O-acyl-N-acetylglucosamine deacetylase (EC 3.5.1.108). Genes: lpxC (phytr_8740, A0A2P1P978)
  a UDP-3-O-[(3R)-3-hydroxyacyl]-N-acetyl-alpha-D-glucosamine + H2O = a UDP-3-O-[(3R)-3-hydroxyacyl]-alpha-D-glucosamine + acetate [RHEA:67816]
Step 6 of 6: tetraacyldisaccharide 4'-kinase (EC 2.7.1.130). Genes: lpxK (phytr_8870, A0A2P1P967)
  a lipid A disaccharide + ATP = a lipid IVA + ADP + H(+) [RHEA:67840]
